Organism: Agromyces kandeliae. Proteins placed by automatic annotation (unreviewed entries).

Sub-pathway: succinyl-CoA from 2-oxoglutarate (dehydrogenase route)
Step 1 of 1: dihydrolipoyllysine-residue succinyltransferase (EC 2.3.1.61); oxoglutarate dehydrogenase (succinyl-transferring) (EC 1.2.4.2). Genes: GJR97_03810 (A0A6L5R1C4)
  N(6)-[(R)-dihydrolipoyl]-L-lysyl-[protein] + succinyl-CoA = N(6)-[(R)-S(8)-succinyldihydrolipoyl]-L-lysyl-[protein] + CoA [RHEA:15213]
  N(6)-[(R)-lipoyl]-L-lysyl-[protein] + 2-oxoglutarate + H(+) = N(6)-[(R)-S(8)-succinyldihydrolipoyl]-L-lysyl-[protein] + CO2 [RHEA:12188]

Sub-pathway: succinate from succinyl-CoA (ligase route)
Step 1 of 1: succinate--CoA ligase (ADP-forming) (EC 6.2.1.5); succinate--CoA ligase (GDP-forming) (EC 6.2.1.4). Genes: sucC (GJR97_10900, A0A6L5R2H3), sucD (GJR97_10895, A0A6L5R2R0)
  succinate + ATP + CoA = succinyl-CoA + ADP + phosphate [RHEA:17661]
  GTP + succinate + CoA = succinyl-CoA + GDP + phosphate [RHEA:22120]

Sub-pathway: fumarate from succinate (eukaryal route)
Step 1 of 1: succinate dehydrogenase (EC 1.3.5.1). Genes: GJR97_04310 (A0A6L5R1P2)
  a quinone + succinate = fumarate + a quinol [RHEA:40523]

Sub-pathway: (S)-malate from fumarate
Step 1 of 1: fumarate hydratase (EC 4.2.1.2). Genes: fumC (GJR97_17330, A0A6L5R6C9)
  (S)-malate = fumarate + H2O [RHEA:12460]

Sub-pathway: oxaloacetate from (S)-malate (quinone route)
Step 1 of 1: malate dehydrogenase (quinone) (EC 1.1.5.4). Genes: mqo (GJR97_06930, A0A6L5R0E9)
  (S)-malate + a quinone = a quinol + oxaloacetate [RHEA:46012]

Sub-pathway: isocitrate from oxaloacetate
Step 1 of 2: citrate synthase (unknown stereospecificity) (EC 2.3.3.16); citrate (Si)-synthase (EC 2.3.3.1). Genes: GJR97_00790 (A0A6L5QYK5), GJR97_09870 (A0A6L5R1X5), GJR97_17045 (A0A6L5R7D7)
  oxaloacetate + acetyl-CoA + H2O = citrate + CoA + H(+) [RHEA:16845]
Step 2 of 2: aconitate hydratase (EC 4.2.1.3). Genes: acnA (GJR97_14990, A0A6L5R4M0)
  citrate = D-threo-isocitrate [RHEA:10336]

Pathway: tricarboxylic acid cycle (carbohydrate metabolism) in Agromyces kandeliae.
